# Glycosylphosphatidylinositol (GPI)-anchor biosynthesis - Nymphaea colorata (blue-petal water lily)
KEGG pathway ncol00563
Organism: Nymphaea colorata (blue-petal water lily) (Eukaryotes > Plants > Basal angiosperms > Water-lily family)
Derived from the reference map by orthology, which does not show that the pathway is active here.
Class: Metabolism > Glycan biosynthesis and metabolism

Cell surface proteins can be attached to the cell membrane via the glycolipid structure called glycosylphosphatidylinositol (GPI) anchor. Hundreds of GPI-anchored proteins have been identified in many eukaryotes ranging from protozoa and fungi to mammals. All protein-linked GPI anchors share a common core structure, characterized by the substructure Man (a1-4) GlcN (a1-6) myo-inositol-1P-lipid. Biosynthesis of GPI anchors proceeds in three stages: (i) preassembly of a GPI precursor in the ER membrane, (ii) attachment of the GPI to the C-terminus of a newly synthesized protein in the lumen of the ER, and (iii) lipid remodeling and/or carbohydrate side-chain modifications in the ER and the Golgi. Defects of GPI anchor biosynthesis gene result in a genetic disorder, paroxysmal nocturnal hemoglobinuria.

## GPI-anchor biosynthesis, core oligosaccharide (module M00065, partly present)
(1) 1-Phosphatidyl-D-myo-inositol => (GlcNAc)1 (Ino-P)1. UDP-N-acetyl-D-glucosamine + 1-Phosphatidyl-D-myo-inositol <=> UDP + G00143 (R05916, EC 2.4.1.198). Catalysed by phosphatidylinositol N-acetylglucosaminyltransferase subunit A: 116246915; phosphatidylinositol N-acetylglucosaminyltransferase subunit H: 116266543, 116247765; phosphatidylinositol N-acetylglucosaminyltransferase subunit C: 116246645, 116246822, 116247569, 116247861; phosphatidylinositol N-acetylglucosaminyltransferase subunit Q: 116260261; phosphatidylinositol N-acetylglucosaminyltransferase subunit P: 116265732; dolichol phosphate-mannose biosynthesis regulatory protein: 116260230.
(2) (GlcNAc)1 (Ino-P)1 => (GlcN)1 (Ino-P)1. G00143 + H2O <=> G00144 + Acetate (R05917, EC 3.5.1.89). Catalysed by N-acetylglucosaminylphosphatidylinositol deacetylase: 116259782.
(3) (GlcN)1 (Ino-P)1 => (GlcN)1 (Ino(acyl)-P)1. G00144 + Palmitoyl-CoA <=> G00145 + CoA (R05918, EC 2.3.-.-). Catalysed by glucosaminylphosphatidylinositol acyltransferase: 116266401.
(4) (GlcN)1 (Ino(acyl)-P)1 => (GlcN)1 (Ino(acyl)-P)1 (Man)1. Dolichyl phosphate D-mannose + G00145 <=> Dolichyl phosphate + G00146 (R05919, EC 2.4.1.-). Catalysed by GPI mannosyltransferase 1 subunit M: 116252951; GPI mannosyltransferase 1 subunit X: 116258423.
(5) (GlcN)1 (Ino(acyl)-P)1 (Man)1 <=> (GlcN)1 (Ino(acyl)-P)1 (Man)2. G00146 + Dolichyl phosphate D-mannose <=> G13128 + Dolichyl phosphate (R12350, EC 2.4.1.-). Catalysed by GPI mannosyltransferase 2: 116263285.
(6) (GlcN)1 (Ino(acyl)-P)1 (Man)2 <=> (GlcN)1 (Ino(acyl)-P)1 (Man)2 (EtN)1 (P)1. G13128 + Phosphatidylethanolamine <=> G00148 + 1,2-Diacyl-sn-glycerol (R12351, EC 2.7.-.-). Catalysed by GPI ethanolamine phosphate transferase 1: 116258753.
(7) (GlcN)1 (Ino(acyl)-P)1 (Man)2 (EtN)1 (P)1 => (GlcN)1 (Ino(acyl)-P)1 (Man)3 (EtN)1 (P)1. Dolichyl phosphate D-mannose + G00148 <=> Dolichyl phosphate + G00149 (R05922, EC 2.4.1.-). Catalysed by GPI mannosyltransferase 3: 116248872.
(8) (GlcN)1 (Ino(acyl)-P)1 (Man)3 (EtN)1 (P)1 => (GlcN)1 (Ino(acyl)-P)1 (Man)3 (EtN)2 (P)2. Phosphatidylethanolamine + G00149 <=> 1,2-Diacyl-sn-glycerol + G13044 (R08107, EC 2.7.-.-). Catalysed by GPI ethanolamine phosphate transferase 2/3 subunit F: 116267297; GPI ethanolamine phosphate transferase 3 subunit O: 116256161.
(9) (GlcN)1 (Ino(acyl)-P)1 (Man)3 (EtN)2 (P)2 => (GlcN)1 (Ino(acyl)-P)1 (Man)3 (EtN)3 (P)3. Phosphatidylethanolamine + G13044 <=> 1,2-Diacyl-sn-glycerol + G13152 (R12702, EC 2.7.-.-). Catalysed by GPI ethanolamine phosphate transferase 2/3 subunit F: 116267297; ethanolamine phosphate transferase 2 subunit G: 116263141.

## GPI-anchor remodeling (module M00983, partly present)
(1) C22970 => C22971. C22970 + H2O <=> C22971 + Hexadecanoic acid (R13398, EC 3.-.-.-). Catalysed by GPI inositol-deacylase: 116250491.
(2) C22971 => C22963. C22971 + H2O <=> C22963 + Ethanolamine phosphate (R13399, EC 3.1.-.-). Catalysed by ethanolamine phosphate phosphodiesterase: 116250012, 116261826.
(3) C22963 => C22964. C22963 + H2O <=> C22964 + Unsaturated fatty acid (R13394, EC 3.1.1.-). Catalysed by post-GPI attachment to proteins factor 3: 116265530.
(4) C22964 => C22965. Reaction R13396. No gene is listed for this step.

## Further reactions
- (GlcN)1 (Ino(acyl)-P)1 (Man)4 (EtN)1 (P)1 + Phosphatidylethanolamine => (GlcN)1 (Ino(acyl)-P)1 (Man)4 (EtN)2 (P)2. Phosphatidylethanolamine + G00140 <=> 1,2-Diacyl-sn-glycerol + G00141 (R05923, EC 2.7.-.-). Catalysed by GPI ethanolamine phosphate transferase 2/3 subunit F: 116267297; GPI ethanolamine phosphate transferase 3 subunit O: 116256161.
- (GlcN)1 (Ino(acyl)-P)1 (Man)4 (EtN)2 (P)2 + Phosphatidylethanolamine => (GlcN)1 (Ino(acyl)-P)1 (Man)4 (EtN)3 (P)3. Phosphatidylethanolamine + G00141 <=> 1,2-Diacyl-sn-glycerol + G00151 (R05924, EC 2.7.-.-). Catalysed by GPI ethanolamine phosphate transferase 2/3 subunit F: 116267297; ethanolamine phosphate transferase 2 subunit G: 116263141.
- C22972 => Hexadecanoic acid + C22966. C22972 + H2O <=> C22966 + Hexadecanoic acid (R12687, EC 3.-.-.-). Catalysed by GPI inositol-deacylase: 116250491.

## Other genes on the map
- 116266916: uncharacterized protein LOC116266916 isoform X1 [K05289]
- 116246090: uncharacterized protein LOC116246090 [K05290]
- 116250906: uncharacterized protein LOC116250906 [K05291]
- 116260752: GPI transamidase component PIG-T homolog isoform X1 [K05292]
- 116254960: uncharacterized protein LOC116254960 [K05293]
